Pathway: Carotenoid biosynthesis - Pandoraea vervacti
KEGG pathway pve00906
Organism: Pandoraea vervacti (Prokaryotes > Bacteria > Betaproteobacteria > Pandoraea)
Projected from a reference pathway through KEGG orthologs, so not all of it need apply to this organism.
Class: Metabolism > Metabolism of terpenoids and polyketides

[Reactions]
  Geranylgeranyl diphosphate => Prephytoene diphosphate. 2 Geranylgeranyl diphosphate <=> Diphosphate + Prephytoene diphosphate (R02065, EC 2.5.1.32). Catalysed by 15-cis-phytoene synthase: UC34_14195.
  Prephytoene diphosphate => 15-cis-Phytoene. Prephytoene diphosphate <=> Diphosphate + 15-cis-Phytoene (R04218, EC 2.5.1.32). Catalysed by 15-cis-phytoene synthase: UC34_14195.
  Prephytoene diphosphate => 15-cis-Phytoene. Prephytoene diphosphate <=> all-trans-Phytoene + Diphosphate (R07270, EC 2.5.1.32). Catalysed by 15-cis-phytoene synthase: UC34_14195.
